Pyruvate metabolism - Wansuia hejianensis
KEGG pathway whj00620
Organism: Wansuia hejianensis (Prokaryotes > Bacteria > Clostridia > Wansuia)
Genes are placed on KEGG's reference pathway by orthology. The organism may not use every step.
Class: Metabolism > Carbohydrate metabolism

[Pyruvate oxidation, pyruvate => acetyl-CoA (module M00307, complete in this genome)]
1. Pyruvate + Thiamin diphosphate => 2-(alpha-Hydroxyethyl)thiamine diphosphate. Reaction R00014. No gene is listed for this step.
2. 2-(alpha-Hydroxyethyl)thiamine diphosphate + Enzyme N6-(lipoyl)lysine => [Dihydrolipoyllysine-residue acetyltransferase] S-acetyldihydrolipoyllysine + Thiamin diphosphate. Reaction R03270. No gene is listed for this step.
3. [Dihydrolipoyllysine-residue acetyltransferase] S-acetyldihydrolipoyllysine <=> Acetyl-CoA + Enzyme N6-(dihydrolipoyl)lysine. Acetyl-CoA + Enzyme N6-(dihydrolipoyl)lysine <=> CoA + [Dihydrolipoyllysine-residue acetyltransferase] S-acetyldihydrolipoyllysine (R02569, EC 2.3.1.12). Catalysed by pyruvate dehydrogenase E2 component (dihydrolipoyllysine-residue acetyltransferase): H9Q79_05320, H9Q79_06975.
* Alternative to steps 1-3: Pyruvate => Acetyl-CoA. Pyruvate + CoA + NAD+ <=> Acetyl-CoA + CO2 + NADH + H+ (R00209, EC 1.2.1.104). Catalysed by dihydrolipoyl dehydrogenase: lpdA (H9Q79_05315), lpdA (H9Q79_06970); pyruvate dehydrogenase E2 component (dihydrolipoyllysine-residue acetyltransferase): H9Q79_05320, H9Q79_06975. Alternatively: 2 Reduced ferredoxin + Acetyl-CoA + CO2 + 2 H+ <=> 2 Oxidized ferredoxin + Pyruvate + CoA (R01196, EC 1.2.7.1, 1.2.7.11). Catalysed by 2-oxoglutarate/2-oxoacid ferredoxin oxidoreductase subunit alpha: H9Q79_03340; 2-oxoglutarate/2-oxoacid ferredoxin oxidoreductase subunit beta: H9Q79_03345; pyruvate-ferredoxin/flavodoxin oxidoreductase: nifJ (H9Q79_06845), nifJ (H9Q79_08850). Alternatively: Pyruvate + CoA + Oxidized flavodoxin <=> Acetyl-CoA + CO2 + Reduced flavodoxin (R10866, EC 1.2.8.1). Catalysed by pyruvate-ferredoxin/flavodoxin oxidoreductase: nifJ.
4. Enzyme N6-(dihydrolipoyl)lysine <=> Enzyme N6-(lipoyl)lysine. Enzyme N6-(dihydrolipoyl)lysine + NAD+ <=> Enzyme N6-(lipoyl)lysine + NADH + H+ (R07618, EC 1.8.1.4). Catalysed by dihydrolipoyl dehydrogenase: lpdA.

[Phosphate acetyltransferase-acetate kinase pathway, acetyl-CoA => acetate (module M00579, complete in this genome)]
1. Acetyl-CoA <=> Acetyl phosphate. Acetyl-CoA + Orthophosphate <=> CoA + Acetyl phosphate (R00230, EC 2.3.1.8). Catalysed by phosphate acetyltransferase: pta (H9Q79_02465); putative phosphotransacetylase: H9Q79_16975.
2. Acetyl phosphate <=> Acetate. ATP + Acetate <=> ADP + Acetyl phosphate (R00315, EC 2.7.2.1). Catalysed by acetate kinase: H9Q79_02470.

[Further reactions]
* Pyruvate <=> Phosphoenolpyruvate. ATP + Pyruvate + Orthophosphate <=> AMP + Phosphoenolpyruvate + Diphosphate (R00206, EC 2.7.9.1). Catalysed by pyruvate, orthophosphate dikinase: H9Q79_00955.
* Phosphoenolpyruvate => Pyruvate. ATP + Pyruvate <=> ADP + Phosphoenolpyruvate (R00200, EC 2.7.1.40). Catalysed by pyruvate kinase: pyk (H9Q79_16820).
* Acetyl phosphate => Acetate. Acetyl phosphate + H2O <=> Acetate + Orthophosphate (R00317, EC 3.6.1.7). Catalysed by acylphosphatase: H9Q79_06540.
* Acetyl-CoA => Acetoacetyl-CoA. 2 Acetyl-CoA <=> CoA + Acetoacetyl-CoA (R00238, EC 2.3.1.9). Catalysed by acetyl-CoA C-acetyltransferase: H9Q79_05295, H9Q79_15240.
* (S)-Malate <=> Pyruvate. (S)-Malate + NAD+ <=> Pyruvate + CO2 + NADH + H+ (R00214, EC 1.1.1.38). Catalysed by malate dehydrogenase (oxaloacetate-decarboxylating): H9Q79_05190, H9Q79_07040, H9Q79_07400.
* Acetyl-CoA => Malonyl-CoA. ATP + Acetyl-CoA + HCO3- <=> ADP + Orthophosphate + Malonyl-CoA (R00742, EC 6.4.1.2). Catalysed by acetyl-CoA carboxylase, biotin carboxylase subunit: H9Q79_06275; acetyl-CoA carboxylase biotin carboxyl carrier protein: accB (H9Q79_06285).
* Acetyl-CoA <=> Acetate. Acetyl-CoA + Propanoate <=> Acetate + Propanoyl-CoA (R00928, EC 2.8.3.1). Catalysed by propionate CoA-transferase: H9Q79_10335.
* Acetyl-CoA => alpha-Isopropylmalate. alpha-Isopropylmalate + CoA <=> Acetyl-CoA + 3-Methyl-2-oxobutanoic acid + H2O (R01213, EC 2.3.3.13). Catalysed by 2-isopropylmalate synthase: H9Q79_03830.
* (R)-Lactate <=> Pyruvate. (R)-Lactate + NAD+ <=> Pyruvate + NADH + H+ (R00704, EC 1.1.1.28). Catalysed by D-lactate dehydrogenase: H9Q79_02360.
* (R)-Lactate => Pyruvate. (R)-Lactate + 2 NAD+ + 2 Reduced ferredoxin <=> Pyruvate + 2 NADH + 2 Oxidized ferredoxin (R13049, EC 1.1.1.436). Catalysed by lactate dehydrogenase (NAD+,ferredoxin) subunit LctD: H9Q79_07170; lactate dehydrogenase (NAD+,ferredoxin) subunit LctC: H9Q79_07175; lactate dehydrogenase (NAD+,ferredoxin) subunit LctB: H9Q79_07180.
* Oxaloacetate <=> Phosphoenolpyruvate. ATP + Oxaloacetate <=> ADP + Phosphoenolpyruvate + CO2 (R00341, EC 4.1.1.49). Catalysed by phosphoenolpyruvate carboxykinase (ATP): pckA (H9Q79_08070).
* Phosphoenolpyruvate => Pyruvate. Nucleoside triphosphate + Pyruvate <=> NDP + Phosphoenolpyruvate (R02320, EC 2.7.1.40). Catalysed by pyruvate kinase: pyk.
* Oxaloacetate => Pyruvate. Oxaloacetate + 2 Sodium cation <=> Pyruvate + CO2 + 2 Sodium cation (R12212, EC 7.2.4.2). Catalysed by oxaloacetate decarboxylase (Na+ extruding) subunit alpha: H9Q79_04205; carboxybiotin decarboxylase: H9Q79_03670, H9Q79_04200.
* (S)-Malate <=> Fumarate. (S)-Malate <=> Fumarate + H2O (R01082, EC 4.2.1.2). Catalysed by fumarate hydratase subunit alpha: H9Q79_13965; fumarate hydratase subunit beta: H9Q79_13970.
* (S)-Lactate <=> Pyruvate. (S)-Lactate + NAD+ <=> Pyruvate + NADH + H+ (R00703, EC 1.1.1.27). Catalysed by L-lactate dehydrogenase: H9Q79_07045.
* (S)-Lactate <=> (R)-Lactate (R01450, EC 5.1.2.1). Catalysed by lactate racemase: larA (H9Q79_12920).
* (S)-Lactate => Pyruvate. (S)-Lactate + 2 NAD+ + 2 Reduced ferredoxin <=> Pyruvate + 2 NADH + 2 Oxidized ferredoxin (R13050, EC 1.1.1.436). Catalysed by lactate dehydrogenase (NAD+,ferredoxin) subunit LctD: H9Q79_07170; lactate dehydrogenase (NAD+,ferredoxin) subunit LctC: H9Q79_07175; lactate dehydrogenase (NAD+,ferredoxin) subunit LctB: H9Q79_07180.
* Ethanol <=> Acetaldehyde. Ethanol + NADP+ <=> Acetaldehyde + NADPH + H+ (R00746, EC 1.1.1.2). Catalysed by alcohol dehydrogenase (NADP+): H9Q79_17190.
* Acetaldehyde <=> Acetate. Acetaldehyde + NAD+ + H2O <=> Acetate + NADH + H+ (R00710, EC 1.2.1.3). Catalysed by aldehyde dehydrogenase (NAD+): H9Q79_07550.
* (R)-S-Lactoylglutathione => (R)-Lactate. (R)-S-Lactoylglutathione + H2O <=> Glutathione + (R)-Lactate (R01736, EC 3.1.2.6). Catalysed by hydroxyacylglutathione hydrolase: H9Q79_06090, H9Q79_08915.
* Methylglyoxal <=> (S)-Lactaldehyde. (S)-Lactaldehyde + NADP+ <=> Methylglyoxal + NADPH + H+ (R02260, EC 1.1.1.283). Catalysed by methylglyoxal/glyoxal reductase: H9Q79_03120.
* (R)-S-Lactoylglutathione <=> Methylglyoxal. (R)-S-Lactoylglutathione <=> Glutathione + Methylglyoxal (R02530, EC 4.4.1.5). Catalysed by lactoylglutathione lyase: H9Q79_11515.

[Modules complete in this genome]
* Phosphate acetyltransferase-acetate kinase pathway, acetyl-CoA => acetate (M00579)
* Pyruvate oxidation, pyruvate => acetyl-CoA (M00307)
